Prkab1
Organism: Rattus norvegicus (translated from human by orthology)
Modification: phosphorylation
Evidence: text mining, prediction, high-throughput screens or automatic expansion of pathway diagrams; not curated as such by hand; the effect may be indirect
Protein name: 5'-AMP-activated protein kinase subunit beta-1

Proteins and sites reported downstream:
Prkab1: Thr148 [RLIMS-P; PMID 25792737, 26831516]